Organism: Mus musculus (translated from human by orthology)

Regulation collected from pathway and interaction resources:
- Adrb2 (Beta-2 adrenergic receptor) acts on [this gene product] [Cellinker; PMID 23798571]
- Ar (Androgen receptor) regulates transcription of [this gene product] [HTRIdb; PMID 20610535]

Target: Tmem259
Identifier: Q8CIV2
Protein name: Membralin